Pectin biosynthesis in Zingiber officinale

Class: Glycan metabolism. Proteins placed by automatic annotation (unreviewed entries).

Other members. Genes: ZIOFF_075220 (A0A8J5C0S1), ZIOFF_069707 (A0A8J5CCA5), ZIOFF_067978 (A0A8J5CER2), ZIOFF_074832 (A0A8J5CQS5), ZIOFF_073609 (A0A8J5EST4), ZIOFF_064809 (A0A8J5EXP6), ZIOFF_066593 (A0A8J5EYS9), ZIOFF_064715 (A0A8J5EZ18), ZIOFF_061742 (A0A8J5F338), ZIOFF_066610 (A0A8J5F3H1), ZIOFF_057776 (A0A8J5F420), ZIOFF_058892 (A0A8J5F6V2), ZIOFF_061841 (A0A8J5F901), ZIOFF_054719 (A0A8J5FA62), ZIOFF_053563 (A0A8J5FEN5), ZIOFF_060488 (A0A8J5FP19), ZIOFF_046737 (A0A8J5FQF2), ZIOFF_042727 (A0A8J5FW42), ZIOFF_056352 (A0A8J5FXZ5), ZIOFF_048062 (A0A8J5FYK3), ZIOFF_046183 (A0A8J5G2B3), ZIOFF_035743 (A0A8J5G9A0), ZIOFF_042075 (A0A8J5GA57), ZIOFF_032137 (A0A8J5GFZ8), ZIOFF_037487 (A0A8J5GK71), ZIOFF_031847 (A0A8J5GMM3), ZIOFF_027475 (A0A8J5GMW5), ZIOFF_036811 (A0A8J5GNL5), ZIOFF_025805 (A0A8J5GVJ3), ZIOFF_030542 (A0A8J5GYC6), ZIOFF_017444 (A0A8J5H0J1), ZIOFF_021695 (A0A8J5H0M2), ZIOFF_021918 (A0A8J5H228), ZIOFF_026377 (A0A8J5H3W2), ZIOFF_017611 (A0A8J5H588), ZIOFF_021091 (A0A8J5H6G8), ZIOFF_013262 (A0A8J5H8Y7), ZIOFF_021311 (A0A8J5H9K0), ZIOFF_020044 (A0A8J5HAN2), ZIOFF_013773 (A0A8J5HG99), ZIOFF_014665 (A0A8J5HHQ0), ZIOFF_015793 (A0A8J5HJB4), ZIOFF_019241 (A0A8J5HRD3), ZIOFF_011886 (A0A8J5HRK0), ZIOFF_009312 (A0A8J5HTT1), ZIOFF_017608 (A0A8J5HTV7), ZIOFF_000928 (A0A8J5HUP9), ZIOFF_003308 (A0A8J5HXJ3), ZIOFF_005766 (A0A8J5IAJ1), ZIOFF_007758 (A0A8J5IEC0), ZIOFF_063624 (A0A8J5KBB9), ZIOFF_057170 (A0A8J5KBK9), ZIOFF_051213 (A0A8J5KRS3), ZIOFF_033968 (A0A8J5L252), ZIOFF_038662 (A0A8J5L329), ZIOFF_022670 (A0A8J5L9D2), ZIOFF_033259 (A0A8J5LC47), ZIOFF_023540 (A0A8J5LFM6), ZIOFF_020692 (A0A8J5LFY4), ZIOFF_027167 (A0A8J5LGG8), ZIOFF_014083 (A0A8J5LLD0), ZIOFF_017829 (A0A8J5LLM7), ZIOFF_009843 (A0A8J5LXY3), ZIOFF_010737 (A0A8J5LZW5), ZIOFF_001288 (A0A8J5M8F9)
